RNA degradation - Actinocatenispora sera
KEGG pathway aser03018
Organism: Actinocatenispora sera (Prokaryotes > Bacteria > Actinomycetota > Actinocatenispora)
The steps and any description are KEGG's general ones. This genome's genes are matched to them by orthology.
Class: Genetic Information Processing > Folding, sorting and degradation

Genes
  Asera_32160: hypothetical protein [K08300; EC 3.1.26.12]
  eno (Asera_01890): enolase [K01689; EC 4.2.1.11]
  pnp (Asera_51100): polyribonucleotide nucleotidyltransferase [K00962; EC 2.7.7.8]
  deaD (Asera_58490): ATP-dependent RNA helicase DeaD [K05592; EC 5.6.2.7]
  Asera_51450: ATP-dependent DNA helicase RecQ [K03654; EC 5.6.2.4]
  recQ (Asera_61500): ATP-dependent DNA helicase RecQ [K03654; EC 5.6.2.4]
  rho (Asera_38850): transcription termination factor Rho [K03628]
  Asera_50720: hypothetical protein [K18682; EC 3.1.-.-]
  Asera_22110: MBL fold metallo-hydrolase [K12574; EC 3.1.-.-]
  rnj (Asera_50980): ribonuclease J [K12574; EC 3.1.-.-]
  Asera_02750: hypothetical protein [K04043]
  dnaK (Asera_09640): chaperone protein DnaK [K04043]
  groL2 (Asera_04320): 60 kDa chaperonin 2 [K04077; EC 5.6.1.7]
  groL1 (Asera_21870): 60 kDa chaperonin 1 [K04077; EC 5.6.1.7]
  ppk (Asera_52640): polyphosphate kinase [K00937; EC 2.7.4.1]
  Asera_59230: polyphosphate kinase 2 [K22468; EC 2.7.4.34]
  pcnB (Asera_11430): CCA tRNA nucleotidyltransferase [K00974; EC 2.7.7.72, 3.1.3.-, 3.1.4.-]
